iNP636_Coleaginosus_ATCC20509_mod_names_V2 (Waschina/cobrar): Fatty acid synthesis in cytosol
Organism: Cutaneotrichosporon curvatum
6 reactions and 5 genes.
The model file names no subsystems; reactions are grouped by the subsystem or pathway that their identifiers have in BiGG, VMH, KEGG or MetaCyc, so a group may be only a fragment of its pathway.

1. fatty acyl-ACP synthase (n-C8:0ACP),lumped reaction) in cytosol (R04959_lumped)
   3 carboxyacetyl-[acyl-carrier protein] + acetyl-[acyl-carrier protein] + 9 H+ + 6 NADPH => 3 acyl-carrier protein + octanoyl-[acyl-carrier protein] + 3 CO2 + 3 H2O + 6 NADP(+)  ([cytoplasm])
   Genes: g2870.t1 and g5734.t1 and g570.t1 and g5733.t1

2. fatty acyl-ACP synthase (n-C10:0ACP) in cytosol (R04960_R04534_R04535_R04962)
   carboxyacetyl-[acyl-carrier protein] + octanoyl-[acyl-carrier protein] + 2 H+ + 2 NADPH => acyl-carrier protein + decanoyl-[acyl-carrier protein] + CO2 + H2O + 2 NADP(+)  ([cytoplasm])
   Genes: g2870.t1 and g5734.t1 and g570.t1 and g5733.t1

3. fatty acyl-ACP synthase (n-C12:0ACP) in cytosol (R04963_R04964_R04965_R04725)
   carboxyacetyl-[acyl-carrier protein] + decanoyl-[acyl-carrier protein] + 2 H+ + 2 NADPH => acyl-carrier protein + lauroyl-[acyl-carrier protein] + CO2 + H2O + 2 NADP(+)  ([cytoplasm])
   Genes: g2870.t1 and g5734.t1 and g570.t1 and g5733.t1

4. fatty acyl-ACP synthase (n-C14:0ACP) in cytosol (R04726_R04566_R04568_R04967)
   carboxyacetyl-[acyl-carrier protein] + lauroyl-[acyl-carrier protein] + 2 H+ + 2 NADPH => acyl-carrier protein + myristoyl-[acyl-carrier protein] + CO2 + H2O + 2 NADP(+)  ([cytoplasm])
   Genes: g2870.t1 and g5734.t1 and g570.t1 and g5733.t1

5. fatty acyl-ACP synthase (n-C16:0ACP) in cytosol (R04968_R04543_R04544_R04970)
   carboxyacetyl-[acyl-carrier protein] + myristoyl-[acyl-carrier protein] + 2 H+ + 2 NADPH => acyl-carrier protein + palmitoyl-[acyl-carrier protein] + CO2 + H2O + 2 NADP(+)  ([cytoplasm])
   Genes: g2870.t1 and g5734.t1 and g570.t1 and g5733.t1

6. fatty acyl-CoA hydrolase (R01274_c0)
   H2O + palmitoyl-CoA => palmitate + CoA  ([cytoplasm])
   Genes: g994.t1

Genes: g2870.t1, g5734.t1, g570.t1, g5733.t1, g994.t1